S-adenosyl-L-methionine biosynthesis in Hathewaya proteolytica DSM 3090

Class: Amino-acid biosynthesis. Proteins placed by automatic annotation (unreviewed entries).

Sub-pathway: S-adenosyl-L-methionine from L-methionine
Step 1 of 1: methionine adenosyltransferase (EC 2.5.1.6). Genes: metK (SAMN02745248_02755, A0A1M6T8R9)
  L-methionine + ATP + H2O = S-adenosyl-L-methionine + phosphate + diphosphate [RHEA:21080]

Not placed at a step:
Other members. Genes: SAMN02745248_01420 (A0A1M6NJV0)
